One subsystem of phaeogem Halopteris paniculata, a genome-scale metabolic model of Halopteris paniculata: 4 reactions and 43 genes.

reaction | equation | compartment | EC | gene rule | PMID
Palmitate:CoA ligase (AMP-forming) | a long-chain fatty acid + CoA + ATP → a long-chain fatty acyl-CoA + diphosphate + AMP | cytosol | - | (H_paniculata_contig9154_16969_1 and H_paniculata_contig6873_14790_1) or (H_paniculata_contig15566_3247_1) or (H_paniculata_contig5416_12862_1) or (H_paniculata_contig14418_2654_1) or (H_paniculata_contig3474_9263_1) or (H_paniculata_contig13173_1987_1) or (H_paniculata_contig15933_3438_1) or (H_paniculata_contig14418_2654_1 and H_paniculata_contig13173_1987_1) or (H_paniculata_contig3474_9263_1 and H_paniculata_contig14791_2859_1) or (H_paniculata_contig1798_4331_1) or (H_paniculata_contig7214_15192_1 and H_paniculata_contig62086_13948_1) or (H_paniculata_contig5520_12999_1) or (H_paniculata_contig9154_16969_1) or (H_paniculata_contig12167_1374_1 and H_paniculata_contig24685_6690_1) or (H_paniculata_contig6873_14790_1) or (H_paniculata_contig24685_6690_1 and H_paniculata_contig62086_13948_1 and H_paniculata_contig16108_3532_1 and H_paniculata_contig12167_1374_1 and H_paniculata_contig7214_15192_1 and H_paniculata_contig15933_3438_1) or (H_paniculata_contig245_6639_1) | -
1-acyl-sn-glycero-3-phosphocholine acyltransferase | an acyl-CoA + a 2-lysophosphatidylcholine ⇌ a phosphatidylcholine + CoA | cytosol | - | (H_paniculata_contig21252_5571_1 and H_paniculata_contig45150_11358_1 and H_paniculata_contig47420_11784_1) or (H_paniculata_contig3490_9300_1) or (H_paniculata_contig5013_12258_1) or (H_paniculata_contig25133_6838_1) or (H_paniculata_contig21252_5571_1) or (H_paniculata_contig45150_11358_1) | -
phosphatidylcholine 1-acylhydrolase | a phosphatidylcholine + H2O → a fatty acid + H+ + a 1-lysophosphatidylcholine | cytosol | - | (H_paniculata_contig5763_13341_1) or (H_paniculata_contig15557_3242_1) or (H_paniculata_contig2888_7873_1) | -
phospholipase A2 | a phosphatidylcholine + H2O → a 2-lysophosphatidylcholine + a fatty acid + H+ | cytosol | - | (H_paniculata_contig306_8292_1) or (H_paniculata_contig728_15252_1) or (H_paniculata_contig574_13300_1) or (H_paniculata_contig1107_694_1) or (H_paniculata_contig7991_16009_1) or (H_paniculata_contig31837_8575_1) or (H_paniculata_contig3745_9859_1) or (H_paniculata_contig48229_11920_1 and H_paniculata_contig9438_17189_1) or (H_paniculata_contig2213_5861_1) or (H_paniculata_contig2213_5861_1 and H_paniculata_contig7991_16009_1) or (H_paniculata_contig4797_11873_1) or (H_paniculata_contig8876_16765_1) or (H_paniculata_contig9438_17189_1) or (H_paniculata_contig136_2224_1) or (H_paniculata_contig5354_12774_1 and H_paniculata_contig26210_7165_1) or (H_paniculata_contig80928_16105_1) or (H_paniculata_contig15557_3242_1) or (H_paniculata_contig632_14110_1) | -

Subsystem: phosphatidylcholine acyl editing